RNA biosynthesis > organelle machinery > RNA polymerase activities > plastid-encoded RNA polymerase (PEP) complex > essential co-factor components > component PAP8/TAC6
Marchantia polymorpha, MapMan bin assignment (PLAZA 5.0)

Identifier: 15.6.1.2.2.8
Parent bin: RNA biosynthesis > organelle machinery > RNA polymerase activities > plastid-encoded RNA polymerase (PEP) complex > essential co-factor components

Genes assigned to this bin (1):
- Mapoly0008s0219
